Organism: Lotus japonicus
Source: MapMan bin assignment (MapMan store resource 543)

Genes assigned to this bin (1):
- lotjagi3g1v0441800

MapMan bin: Coenzyme metabolism > lipoic acid biosynthesis > lipoate synthase
Identifier: 7.15.1
Parent bin: Coenzyme metabolism > lipoic acid biosynthesis
